L-phenylalanine biosynthesis in Phaeobacter italicus

Class: Amino-acid biosynthesis. Proteins placed by automatic annotation (unreviewed entries).

Sub-pathway: phenylpyruvate from prephenate
Step 1 of 1: prephenate dehydratase (EC 4.2.1.51). Genes: pheA (NIT7321_03779, A0A0H5D733)
  prephenate + H(+) = 3-phenylpyruvate + CO2 + H2O [RHEA:21648]
